ZNF672: predicted functional interactions
Reactome functional interaction network. Organism: Homo sapiens.

- ZNF672 has a predicted functional interaction (classifier score) with REPIN1 (0.92), SALL3 (0.89), TBX15 (0.88), ZBTB41 (0.89), ZFP37 (0.89), ZFP62 (0.91), ZFP92 (0.91), ZIM3 (0.89), ZKSCAN8 (0.89), ZNF142 (0.91), ZNF160 (0.91), ZNF169 (0.89), ZNF213 (0.89), ZNF275 (0.89), ZNF28 (0.91), ZNF287 (0.89), ZNF32 (0.89), ZNF320 (0.89), ZNF322 (0.89), ZNF329 (0.89), ZNF347 (0.91), ZNF362 (0.89), ZNF383 (0.89), ZNF396 (0.89), ZNF408 (0.89), ZNF415 (0.89), ZNF468 (0.91), ZNF480 (0.91), ZNF486 (0.89), ZNF500 (0.89), ZNF528 (0.93), ZNF534 (0.94), ZNF554 (0.89), ZNF575 (0.89), ZNF578 (0.91), ZNF584 (0.89), ZNF585A (0.89), ZNF585B (0.89), ZNF610 (0.91), ZNF611 (0.91), ZNF615 (0.89), ZNF616 (0.91), ZNF621 (0.89), ZNF665 (0.91), ZNF667 (0.89), ZNF670 (0.89), ZNF697 (0.89), ZNF701 (0.91), ZNF710 (0.89), ZNF761 (0.91), ZNF764 (0.89), ZNF765 (0.91), ZNF766 (0.94), ZNF770 (0.89), ZNF813 (0.91), ZNF816 (0.91), ZNF829 (0.89), ZNF860 (0.91), ZNF883 (0.89), ZSCAN23 (0.89), ZSCAN25 (0.89), ZSCAN30 (0.89), ZSCAN31 (0.89), ZSCAN4 (0.91), ZXDB (0.89).